Organism: Flavobacterium sandaracinum. Proteins placed by automatic annotation (unreviewed entries).

Sub-pathway: L-leucine from 3-methyl-2-oxobutanoate
Step 2 of 4: 3-isopropylmalate dehydratase (EC 4.2.1.33). Genes: leuC (E0F91_04615, A0A4R5D221), leuD (E0F91_04620, A0A4R5D343)
  (2R,3S)-3-isopropylmalate = (2S)-2-isopropylmalate [RHEA:32287]
Step 3 of 4: 3-isopropylmalate dehydrogenase (EC 1.1.1.85). Genes: leuB (E0F91_04635, A0A4R5D3T8)
  (2R,3S)-3-isopropylmalate + NAD(+) = 4-methyl-2-oxopentanoate + CO2 + NADH [RHEA:32271]
Step 4 of 4: branched-chain-amino-acid transaminase (EC 2.6.1.42). Genes: E0F91_00120 (A0A4R5DBA9)
  L-isoleucine + 2-oxoglutarate = (S)-3-methyl-2-oxopentanoate + L-glutamate [RHEA:24801]
  L-leucine + 2-oxoglutarate = 4-methyl-2-oxopentanoate + L-glutamate [RHEA:18321]
  L-valine + 2-oxoglutarate = 3-methyl-2-oxobutanoate + L-glutamate [RHEA:24813]

Pathway: L-leucine biosynthesis (amino-acid biosynthesis) in Flavobacterium sandaracinum.
